L-lysine biosynthesis via DAP pathway in Arachidicoccus rhizosphaerae

Class: Amino-acid biosynthesis. Proteins placed by automatic annotation (unreviewed entries).

Sub-pathway: (S)-tetrahydrodipicolinate from L-aspartate
Step 1 of 4: aspartate kinase (EC 2.7.2.4). Genes: SAMN05192529_10278 (A0A1H3W4B1), SAMN05192529_108104 (A0A1H3YII8)
  L-aspartate + ATP = 4-phospho-L-aspartate + ADP [RHEA:23776]
Step 1 of 4: aspartate kinase (EC 2.7.2.4); homoserine dehydrogenase (EC 1.1.1.3). Genes: SAMN05192529_12616 (A0A1H4C0A4)
  L-aspartate + ATP = 4-phospho-L-aspartate + ADP [RHEA:23776]
  L-homoserine + NADP(+) = L-aspartate 4-semialdehyde + NADPH + H(+) [RHEA:15761]
  L-homoserine + NAD(+) = L-aspartate 4-semialdehyde + NADH + H(+) [RHEA:15757]
Step 2 of 4: aspartate-semialdehyde dehydrogenase (EC 1.2.1.11). Genes: asd (SAMN05192529_10256, A0A1H3W1B8)
  L-aspartate 4-semialdehyde + phosphate + NADP(+) = 4-phospho-L-aspartate + NADPH + H(+) [RHEA:24284]
Step 3 of 4: 4-hydroxy-tetrahydrodipicolinate synthase (EC 4.3.3.7). Genes: dapA (SAMN05192529_11090, A0A1H3Z8M5)
  L-aspartate 4-semialdehyde + pyruvate = (2S,4S)-4-hydroxy-2,3,4,5-tetrahydrodipicolinate + H2O + H(+) [RHEA:34171]

Sub-pathway: DL-2,6-diaminopimelate from LL-2,6-diaminopimelate
Step 1 of 1: diaminopimelate epimerase (EC 5.1.1.7). Genes: dapF (SAMN05192529_1329, A0A1H4CIN9)
  (2S,6S)-2,6-diaminopimelate = meso-2,6-diaminopimelate [RHEA:15393]

Sub-pathway: L-lysine from DL-2,6-diaminopimelate
Step 1 of 1: diaminopimelate decarboxylase (EC 4.1.1.20). Genes: lysA (SAMN05192529_12227, A0A1H4BK84)
  meso-2,6-diaminopimelate + H(+) = L-lysine + CO2 [RHEA:15101]
